One subsystem of Path2Models BMID000000141993, a genome-scale metabolic model of Rhodococcus opacus (strain B4): 64 reactions and 212 genes.
The model assigns no subsystems; reactions are grouped by the KEGG pathway of their KEGG reaction, so a group may be only a fragment of its pathway. Arrows are two-way because the pipeline did not curate directions.

- H(+) + L-glutamine zwitterion + ADP + phosphate <-> NH4(+) + ATP + L-glutamate in the intracellular. L-Glutamate:ammonia ligase (ADP-forming) (EC 6.3.1.2), encoded by ROP_08840 or ROP_08930 or ROP_14190 or ROP_25430 or ROP_30240 or ROP_36750 or ROP_68270 or MetaCyc_GH0Q_889_MONOMER or MetaCyc_GH0Q_898_MONOMER or MetaCyc_GH0Q_1439_MONOMER or MetaCyc_GH0Q_2569_MONOMER or MetaCyc_GH0Q_3050_MONOMER or MetaCyc_GH0Q_3700_MONOMER.
- H2O + NAD(+) + L-glutamate <-> H(+) + NADH(2-) + NH4(+) + 2-oxoglutarate in the intracellular. L-glutamate:NAD+ oxidoreductase (deaminating) (EC 1.4.1.2, 1.4.1.3, 1.4.1.4), encoded by ROP_11070 or ROP_47410 or ROP_04820 or ROP_28450 or ROP_30130 or ROP_53310 or ROP_11170 or ROP_07340 or ROP_07350 or ROP_14700 or ROP_28320 or ROP_35350 or ROP_35360 or MetaCyc_GH0Q_481_MONOMER or MetaCyc_GH0Q_2871_MONOMER or MetaCyc_GH0Q_2973_MONOMER or MetaCyc_GH0Q_2974_MONOMER or MetaCyc_GH0Q_3039_MONOMER or MetaCyc_GH0Q_5374_MONOMER or MetaCyc_GH0Q_1118_MONOMER or MetaCyc_GH0Q_2784_MONOMER or MetaCyc_GH0Q_3290_MONOMER or MetaCyc_GH0Q_4426_MONOMER or MetaCyc_GH0Q_4779_MONOMER or MetaCyc_GH0Q_5715_MONOMER.
- H2O + NADP(+) + L-glutamate <-> H(+) + NH4(+) + 2-oxoglutarate + NADPH in the intracellular. L-Glutamate:NADP+ oxidoreductase (deaminating) (EC 1.4.1.13, 1.4.1.2, 1.4.1.3, 1.4.1.4), encoded by ROP_04820 or ROP_28450 or ROP_30130 or ROP_53310 or ROP_11170 or ROP_07340 or ROP_07350 or ROP_11070 or ROP_14700 or ROP_28320 or ROP_35350 or ROP_35360 or ROP_47410 or MetaCyc_GH0Q_481_MONOMER or MetaCyc_GH0Q_1490_MONOMER or MetaCyc_GH0Q_2871_MONOMER or MetaCyc_GH0Q_2973_MONOMER or MetaCyc_GH0Q_2974_MONOMER or MetaCyc_GH0Q_3039_MONOMER or MetaCyc_GH0Q_5374_MONOMER or MetaCyc_GH0Q_739_MONOMER or MetaCyc_GH0Q_740_MONOMER or MetaCyc_GH0Q_1129_MONOMER or MetaCyc_GH0Q_3560_MONOMER or MetaCyc_GH0Q_3561_MONOMER.
- 2-oxoglutarate + N(2)-acetyl-L-ornithine zwitterion <-> 2-acetamido-5-oxopentanoate + L-glutamate in the intracellular. N2-Acetyl-L-ornithine:2-oxoglutarate aminotransferase (EC 2.6.1.11), encoded by ROP_06840 or MetaCyc_GH0Q_688_MONOMER.
- H(+) + N-acetyl-L-gamma-glutamyl phosphate(3-) + NADPH <-> 2-acetamido-5-oxopentanoate + NADP(+) + phosphate in the intracellular. N-acetyl-L-glutamate-5-semialdehyde:NADP+ 5-oxidoreductase (phosphrylating) (EC 1.2.1.38), encoded by ROP_06870 or MetaCyc_GH0Q_691_MONOMER.
- 2 H2O + (S)-1-pyrroline-5-carboxylate + NADP(+) <-> H(+) + NADPH + L-glutamate in the intracellular. (S)-1-pyrroline-5-carboxylate:NADP+ oxidoreductase (EC 1.5.1.12), encoded by ROP_29500 or ROP_60130 or MetaCyc_GH0Q_2976_MONOMER or MetaCyc_GH0Q_6059_MONOMER.
- H2O + L-glutamine zwitterion <-> NH4(+) + L-glutamate in the intracellular. L-Glutamine amidohydrolase (EC 1.4.1.13, 1.4.7.1, 3.5.1.2, 3.5.1.38, 4.3.3.6, 6.3.5.4, 6.3.5.5), encoded by ROP_68270 or ROP_08840 or ROP_08930 or ROP_14190 or ROP_25430 or ROP_30240 or ROP_36750 or MetaCyc_GH0Q_1490_MONOMER or MetaCyc_GH0Q_6919_MONOMER or MetaCyc_GH0Q_739_MONOMER or MetaCyc_GH0Q_740_MONOMER or MetaCyc_GH0Q_3560_MONOMER or MetaCyc_GH0Q_3561_MONOMER or MetaCyc_GH0Q_5115_MONOMER or MetaCyc_GH0Q_6877_MONOMER or MetaCyc_GH0Q_6988_MONOMER or MetaCyc_GH0Q_6989_MONOMER.
- 2 H2O + (S)-1-pyrroline-5-carboxylate + NAD(+) <-> H(+) + NADH(2-) + L-glutamate in the intracellular. (S)-1-pyrroline-5-carboxylate:NAD+ oxidoreductase (EC 1.5.1.-, 1.5.1.12), encoded by ROP_29500 or ROP_60130.
- H(+) + CoA + N-acetyl-L-glutamate(2-) <-> acetyl-CoA(4-) + L-glutamate in the intracellular. acetyl-CoA:L-glutamate N-acetyltransferase (EC 2.1.4.1, 2.3.1.1), encoded by ROP_06860 or ROP_67390 or MetaCyc_GH0Q_6789_MONOMER or MetaCyc_GH0Q_690_MONOMER.
- L-ornithinium(1+) + N-acetyl-L-glutamate(2-) <-> N(2)-acetyl-L-ornithine zwitterion + L-glutamate in the intracellular. N2-Acetyl-L-ornithine:L-glutamate N-acetyltransferase (EC 2.3.1.35), encoded by ROP_06860 or MetaCyc_GH0Q_6789_MONOMER.
- H2O + N(2)-acetyl-L-ornithine zwitterion <-> L-ornithinium(1+) + acetate in the intracellular. N2-Acetyl-L-ornithine amidohydrolase (EC 3.5.1.14, 3.5.1.16), encoded by ROP_06860.
- H(+) + L-citrulline zwitterion + phosphate <-> L-ornithinium(1+) + carbamoyl phosphate(2-) in the intracellular. Carbamoyl-phosphate:L-ornithine carbamoyltransferase (EC 2.1.3.3), encoded by ROP_06830 or MetaCyc_GH0Q_687_MONOMER.
- L-ornithinium(1+) + 2-oxoglutarate <-> L-glutamic 5-semialdehyde zwitterion + L-glutamate in the intracellular. L-Ornithine:2-oxo-acid aminotransferase (EC 2.6.1.13), encoded by ROP_62290.
- H2O + L-glutamic 5-semialdehyde zwitterion + NAD(+) <-> 2 H(+) + NADH(2-) + L-glutamate in the intracellular. L-Glutamate 5-semialdehyde:NAD+ oxidoreductase (EC 1.5.1.12), encoded by ROP_29500 or ROP_60130.
- 2-oxoglutarate + 4-hydroxy-L-glutamate(1-) <-> L-glutamate + D-4-hydroxy-2-oxoglutarate in the intracellular. L-erythro-4-hydroxyglutamate:2-oxoglutarate aminotransferase (EC 2.6.1.1, 2.6.1.23), encoded by ROP_28320.
- pyruvate + glyoxylate <-> D-4-hydroxy-2-oxoglutarate in the intracellular. D-4-Hydroxy-2-oxoglutarate glyoxylate-lyase (EC 4.1.1.3, 4.1.2.14, 4.1.3.16), encoded by ROP_29690 or ROP_20810 or ROP_21900 or ROP_24030.
- 4-hydroxy-L-glutamate(1-) + oxaloacetate <-> D-4-hydroxy-2-oxoglutarate + D-aspartate(1-) in the intracellular. D-Aspartate:2-oxoglutarate aminotransferase (EC 2.6.1.21), encoded by ROP_28320.
- ATP + L-glutamate <-> L-gamma-glutamyl phosphate(2-) + ADP in the intracellular. ATP:L-glutamate 5-phosphotransferase (EC 2.7.2.11), encoded by ROP_10320 or MetaCyc_GH0Q_1041_MONOMER.
- H(+) + L-gamma-glutamyl phosphate(2-) + NADPH <-> L-glutamic 5-semialdehyde zwitterion + NADP(+) + phosphate in the intracellular. L-glutamate-5-semialdehyde:NADP+ 5-oxidoreductase (phosphorylating) (EC 1.2.1.41), encoded by ROP_10220 or MetaCyc_GH0Q_1031_MONOMER.
- H(+) + H2O + (S)-1-pyrroline-5-carboxylate <-> L-glutamic 5-semialdehyde zwitterion in the intracellular. R03314, no gene assigned.
- 2 H(+) + (S)-1-pyrroline-5-carboxylate + NADPH <-> L-proline + NADP(+) in the intracellular. L-Proline:NADP+ 5-oxidoreductase (EC 1.5.1.2), encoded by ROP_17320 or ROP_29510 or ROP_60140 or MetaCyc_GH0Q_1756_MONOMER.
- H(+) + H(+) + NADPH + 1-pyrroline-3-hydroxy-5-carboxylate <-> NADP(+) + trans-4-hydroxy-L-proline zwitterion in the intracellular. trans-4-Hydroxy-L-proline:NADP+ 5-oxidoreductase (EC 1.5.1.12, 1.5.1.2), encoded by ROP_17320.
- H(+) + H(+) + NADH(2-) + 1-pyrroline-3-hydroxy-5-carboxylate <-> NAD(+) + trans-4-hydroxy-L-proline zwitterion in the intracellular. trans-4-Hydroxy-L-proline:NAD+ 5-oxidoreductase (EC 1.5.1.12, 1.5.1.2), encoded by ROP_17320.
- H(+) + FADH2 + 1-pyrroline-3-hydroxy-5-carboxylate <-> trans-4-hydroxy-L-proline zwitterion + FAD in the intracellular. trans-4-Hydroxy-L-proline:(acceptor) oxidoreductase (EC 1.5.-.-, 1.5.1.12, 1.5.99.8), encoded by ROP_17320.
- H(+) + H(+) + NADH(2-) + (S)-1-pyrroline-5-carboxylate <-> L-proline + NAD(+) in the intracellular. L-Proline:NAD+ 5-oxidoreductase (EC 1.5.1.2, 1.5.99.8), encoded by ROP_17320 or ROP_29510 or ROP_60140.
- 2 H2O + NAD(+) + 1-pyrroline-3-hydroxy-5-carboxylate <-> H(+) + NADH(2-) + 4-hydroxy-L-glutamate(1-) in the intracellular. L-1-Pyrroline-3-hydroxy-5-carboxylate:NAD+ oxidoreductase (EC 1.5.1.-, 1.5.1.12), encoded by ROP_29500 or ROP_60130 or MetaCyc_GH0Q_2976_MONOMER or MetaCyc_GH0Q_6059_MONOMER.
- 2 H2O + NADP(+) + 1-pyrroline-3-hydroxy-5-carboxylate <-> H(+) + 4-hydroxy-L-glutamate(1-) + NADPH in the intracellular. L-1-Pyrroline-3-hydroxy-5-carboxylate:NADP+ oxidoreductase (EC 1.5.1.12), encoded by ROP_29500 or ROP_60130.
- H2O + L-4-hydroxyglutamate semialdehyde + NAD(+) <-> 2 H(+) + NADH(2-) + 4-hydroxy-L-glutamate(1-) in the intracellular. L-erythro-4-Hydroxyglutamate:NAD+ oxidoreductase (EC 1.5.1.12, 1.5.99.8), encoded by ROP_29500 or ROP_60130 or ROP_29510 or ROP_60140.
- H(+) + H(+) + NADH(2-) + 4-(L-gamma-glutamylamino)butanoate <-> gamma-glutamyl-gamma-aminobutyraldehyde + H2O + NAD(+) in the intracellular. R07417 (EC 1.2.1.-), encoded by ROP_14650 or ROP_30190.
- 2 H(+) + 4-(L-gamma-glutamylamino)butanoate + NADPH <-> gamma-glutamyl-gamma-aminobutyraldehyde + H2O + NADP(+) in the intracellular. R07418 (EC 1.2.1.-), encoded by ROP_14650 or ROP_30190.
- H(+) + dioxygen + NADPH + L-argininium(1+) <-> H(+) + N(omega)-hydroxyarginine + H2O + NADP(+) in the intracellular. L-Arginine,NADPH:oxygen oxidoreductase (N-(omega)-hydroxyarginine-forming) (EC 1.14.13.165, 1.14.13.39), encoded by ROP_24100 or MetaCyc_GH0Q_2436_MONOMER.
- H(+) + 2 H2O + 2 L-citrulline zwitterion + 2 nitric oxide + NADP(+) <-> 2 H(+) + 2 N(omega)-hydroxyarginine + 2 dioxygen + NADPH in the intracellular. N-(omega)-Hydroxyarginine,NADPH:oxygen oxidoreductase (nitric-oxide-forming) (EC 1.14.13.165, 1.14.13.39), encoded by ROP_24100 or MetaCyc_GH0Q_2436_MONOMER.
- NH4(+) + hydrogen peroxide + 4-ammoniobutanal <-> putrescine + H2O + dioxygen in the intracellular. Putrescine:oxygen oxidoreductase (deaminating) (EC 1.4.3.10, 1.4.3.22, 1.4.3.6), encoded by ROP_56710 or MetaCyc_GH0Q_5714_MONOMER.
- H(+) + NH4(+) + 4-acetamidobutanal + hydrogen peroxide <-> H(+) + N-acetylputrescinium + H2O + dioxygen in the intracellular. N-Acetylputrescine:oxygen oxidoreductase(deaminating)(flavin-containing) (EC 1.4.3.4), encoded by ROP_04530 or ROP_14410 or ROP_16910 or ROP_28640 or ROP_57750 or MetaCyc_GH0Q_2360_MONOMER or MetaCyc_GH0Q_2584_MONOMER or MetaCyc_GH0Q_5705_MONOMER.
- 4 H2O + 2 L-citrulline zwitterion + 2 nitric oxide + 3 NADP(+) <-> H(+) + 4 dioxygen + 3 NADPH + 2 L-argininium(1+) in the intracellular. L-Arginine,NADPH:oxygen oxidoreductase (nitric-oxide-forming) (EC 1.14.13.165, 1.14.13.39), encoded by ROP_24100 or ROP_57160 or MetaCyc_GH0Q_2436_MONOMER.
- L-argininium(1+) + fumarate(2-) <-> (N(omega)-L-arginino)succinate(1-) in the intracellular. 2-(Nomega-L-arginino)succinate arginine-lyase (fumarate-forming) (EC 4.3.2.1), encoded by ROP_06800 or MetaCyc_GH0Q_684_MONOMER.
- H(+) + diphosphate(3-) + AMP + (N(omega)-L-arginino)succinate(1-) <-> L-citrulline zwitterion + ATP + L-aspartate(1-) in the intracellular. L-Citrulline:L-aspartate ligase (AMP-forming) (EC 6.3.4.5), encoded by ROP_06810 or MetaCyc_GH0Q_685_MONOMER.
- H2O + L-argininium(1+) <-> NH4(+) + L-citrulline zwitterion in the intracellular. L-Arginine iminohydrolase (EC 3.5.3.15, 3.5.3.6), encoded by ROP_57160 or ROP_24100 or MetaCyc_GH0Q_5760_MONOMER.
- 2 H(+) + urea + H2O <-> CO(2) + 2 NH4(+) in the intracellular. Urea amidohydrolase (EC 3.5.1.5), encoded by ROP_57380 or ROP_57390 or ROP_57400 or MetaCyc_GH0Q_5782_MONOMER or MetaCyc_GH0Q_5783_MONOMER or MetaCyc_GH0Q_5784_MONOMER.
- 2 H(+) + N-carbamoylputrescinium(1+) + H2O <-> putrescine + CO(2) + NH4(+) in the intracellular. N-Carbamoylputrescine amidohydrolase (EC 3.5.1.53), encoded by ROP_42910 or ROP_56570.
- 3 H(+) + urea-1-carboxylate + H2O <-> 2 CO(2) + 2 NH4(+) in the intracellular. urea-1-carboxylate amidohydrolase (EC 3.5.1.54), encoded by ROP_18540 or MetaCyc_GH0Q_1878_MONOMER.
- H(+) + S-adenosyl-L-methionine <-> CO(2) + S-adenosylmethioninaminium in the intracellular. S-adenosyl-L-methionine carboxy-lyase [(5-deoxy-5-adenosyl)(3-aminopropyl)methylsulfonium-forming] (EC 4.1.1.50), no gene assigned.
- H(+) + spermidine(3+) + 5'-S-methyl-5'-thioadenosine <-> putrescine + S-adenosylmethioninaminium in the intracellular. S-adenosylmethioninamine:putrescine 3-aminopropyltransferase (EC 2.5.1.16), encoded by ROP_20310 or MetaCyc_GH0Q_2056_MONOMER.
- H(+) + 5'-S-methyl-5'-thioadenosine + spermine(4+) <-> spermidine(3+) + S-adenosylmethioninaminium in the intracellular. S-adenosylmethioninamine:spermidine 3-aminopropyltransferase (EC 2.5.1.16, 2.5.1.22), encoded by ROP_20310.
- H2O + agmatinium(2+) <-> urea + putrescine in the intracellular. Agmatine amidinohydrolase (EC 3.5.3.11), encoded by ROP_26680 or ROP_33210 or MetaCyc_GH0Q_2694_MONOMER or MetaCyc_GH0Q_3347_MONOMER.
- H2O + creatine zwitterion <-> urea + sarcosine in the intracellular. Creatine amidinohydrolase (EC 3.5.3.3), encoded by ROP_15090 or MetaCyc_GH0Q_1529_MONOMER.
- H(+) + urea-1-carboxylate + ADP + phosphate <-> urea + ATP + bicarbonate in the intracellular. Urea:carbon-dioxide ligase (ADP-forming) (EC 6.3.4.6), encoded by ROP_18530.
- urea + 4-aminobutanoate <-> 4-guanidinobutanoic acid zwitterion + H2O in the intracellular. 4-Guanidinobutanoate amidinohydrolase (EC 3.5.3.7), no gene assigned.
- H2O + 4-guanidiniumylbutanamide(1+) <-> 4-guanidinobutanoic acid zwitterion + NH4(+) in the intracellular. 4-Guanidinobutanamide amidohydrolase (EC 3.5.1.4), encoded by ROP_09580 or ROP_27980 or ROP_37880 or ROP_38890 or ROP_43220 or ROP_48950 or MetaCyc_GH0Q_967_MONOMER or MetaCyc_GH0Q_2601_MONOMER or MetaCyc_GH0Q_2824_MONOMER or MetaCyc_GH0Q_3315_MONOMER or MetaCyc_GH0Q_3813_MONOMER or MetaCyc_GH0Q_3917_MONOMER or MetaCyc_GH0Q_4163_MONOMER or MetaCyc_GH0Q_4360_MONOMER or MetaCyc_GH0Q_4526_MONOMER or MetaCyc_GH0Q_4934_MONOMER or MetaCyc_GH0Q_6133_MONOMER.
- H2O + agmatinium(2+) <-> N-carbamoylputrescinium(1+) + NH4(+) in the intracellular. Agmatine iminohydrolase (EC 3.5.3.12), encoded by ROP_42900 or ROP_56560.
- H(+) + creatinine + H2O <-> NH4(+) + N-methylhydantoin in the intracellular. Creatinine iminohydrolase (EC 3.5.4.1, 3.5.4.21), encoded by ROP_52050.
- 2 H(+) + N-carbamoylsarcosinate + ADP + phosphate <-> N-methylhydantoin + 2 H2O + ATP in the intracellular. N-Methylimidazolidine-2,4-dione amidohydrolase (ATP-hydrolysing) (EC 3.5.2.14), encoded by ROP_32790 or ROP_32800 or ROP_34350 or ROP_34360.
- 2 H(+) + carbamoyl phosphate(2-) + ADP <-> CO(2) + NH4(+) + ATP in the intracellular. ATP:carbamate phosphotransferase (EC 2.7.2.2), no gene assigned.
- dioxygen + L-argininium(1+) <-> CO(2) + H2O + 4-guanidiniumylbutanamide(1+) in the intracellular. L-Arginine:oxygen 2-oxidoreductase (decarboxylating) (EC 1.13.12.1), no gene assigned.
- H(+) + L-argininium(1+) <-> CO(2) + agmatinium(2+) in the intracellular. L-arginine carboxy-lyase (agmatine-forming) (EC 4.1.1.19), no gene assigned.
- H2O + L-argininium(1+) <-> L-ornithinium(1+) + urea in the intracellular. L-Arginine amidinohydrolase (EC 3.5.3.1), no gene assigned.
- H2O + 4-ammoniobutanal + NADP(+) <-> 2 H(+) + 4-aminobutanoate + NADPH in the intracellular. 4-Aminobutyraldehyde:NAD+ oxidoreductase (EC 1.2.1.3), encoded by ROP_25250 or ROP_26940 or ROP_27600 or ROP_28700 or ROP_30750 or ROP_42800 or ROP_47610 or ROP_61390 or ROP_63370 or ROP_71390.
- H2O + 4-ammoniobutanal + NAD(+) <-> 2 H(+) + NADH(2-) + 4-aminobutanoate in the intracellular. 4-aminobutanal:NAD+ 1-oxidoreductase (EC 1.2.1.-, 1.2.1.19, 1.2.1.3), encoded by ROP_01130 or ROP_24180 or ROP_25250 or ROP_26940 or ROP_27600 or ROP_28700 or ROP_30750 or ROP_42800 or ROP_47610 or ROP_61390 or ROP_63370 or ROP_71390 or MetaCyc_GH0Q_4429_MONOMER or MetaCyc_GH0Q_5536_MONOMER.
- 2 H(+) + NADH(2-) + 4-acetamidobutanoate <-> 4-acetamidobutanal + H2O + NAD(+) in the intracellular. N4-Acetylaminobutanal:NAD+ oxidoreductase (EC 1.2.1.3), encoded by ROP_25250 or ROP_26940 or ROP_27600 or ROP_28700 or ROP_30750 or ROP_42800 or ROP_47610 or ROP_61390 or ROP_63370 or ROP_71390 or MetaCyc_GH0Q_8023_MONOMER or MetaCyc_GH0Q_8040_MONOMER or MetaCyc_GH0Q_7440_MONOMER or MetaCyc_GH0Q_7613_MONOMER or MetaCyc_GH0Q_112_MONOMER or MetaCyc_GH0Q_122_MONOMER or MetaCyc_GH0Q_499_MONOMER or MetaCyc_GH0Q_507_MONOMER or MetaCyc_GH0Q_536_MONOMER or MetaCyc_GH0Q_1485_MONOMER or MetaCyc_GH0Q_1692_MONOMER or MetaCyc_GH0Q_1800_MONOMER or MetaCyc_GH0Q_1808_MONOMER or MetaCyc_GH0Q_2357_MONOMER or MetaCyc_GH0Q_2370_MONOMER or MetaCyc_GH0Q_2444_MONOMER or MetaCyc_GH0Q_2551_MONOMER or MetaCyc_GH0Q_2613_MONOMER or MetaCyc_GH0Q_2720_MONOMER or MetaCyc_GH0Q_2786_MONOMER or MetaCyc_GH0Q_2830_MONOMER or MetaCyc_GH0Q_2882_MONOMER or MetaCyc_GH0Q_2896_MONOMER or MetaCyc_GH0Q_3045_MONOMER or MetaCyc_GH0Q_3194_MONOMER or MetaCyc_GH0Q_3227_MONOMER or MetaCyc_GH0Q_3872_MONOMER or MetaCyc_GH0Q_4318_MONOMER or MetaCyc_GH0Q_4540_MONOMER or MetaCyc_GH0Q_4567_MONOMER or MetaCyc_GH0Q_4604_MONOMER or MetaCyc_GH0Q_4720_MONOMER or MetaCyc_GH0Q_4799_MONOMER or MetaCyc_GH0Q_5275_MONOMER or MetaCyc_GH0Q_5623_MONOMER or MetaCyc_GH0Q_5707_MONOMER or MetaCyc_GH0Q_5824_MONOMER or MetaCyc_GH0Q_6214_MONOMER or MetaCyc_GH0Q_6755_MONOMER or MetaCyc_GH0Q_7171_MONOMER or MetaCyc_GH0Q_7195_MONOMER or MetaCyc_GH0Q_2250_MONOMER or MetaCyc_GH0Q_2362_MONOMER or MetaCyc_GH0Q_2581_MONOMER or MetaCyc_GH0Q_2835_MONOMER or MetaCyc_GH0Q_3101_MONOMER or MetaCyc_GH0Q_3137_MONOMER or MetaCyc_GH0Q_6185_MONOMER or MetaCyc_GH0Q_7231_MONOMER or MetaCyc_GH0Q_7250_MONOMER or MetaCyc_GH0Q_7711_MONOMER.
- 2 H(+) + NADH(2-) + N-(3-carboxylatopropanoyl)-L-glutamate(3-) <-> N-succinyl-L-glutamic 5-semialdehyde(2-) + H2O + NAD(+) in the intracellular. N-succinyl-L-glutamate 5-semialdehyde:NAD+ oxidoreductase (EC 1.2.1.71), encoded by MetaCyc_GH0Q_8023_MONOMER or MetaCyc_GH0Q_8040_MONOMER or MetaCyc_GH0Q_7440_MONOMER or MetaCyc_GH0Q_7613_MONOMER or MetaCyc_GH0Q_112_MONOMER or MetaCyc_GH0Q_122_MONOMER or MetaCyc_GH0Q_499_MONOMER or MetaCyc_GH0Q_507_MONOMER or MetaCyc_GH0Q_536_MONOMER or MetaCyc_GH0Q_1485_MONOMER or MetaCyc_GH0Q_1692_MONOMER or MetaCyc_GH0Q_1800_MONOMER or MetaCyc_GH0Q_1808_MONOMER or MetaCyc_GH0Q_2357_MONOMER or MetaCyc_GH0Q_2370_MONOMER or MetaCyc_GH0Q_2444_MONOMER or MetaCyc_GH0Q_2551_MONOMER or MetaCyc_GH0Q_2613_MONOMER or MetaCyc_GH0Q_2720_MONOMER or MetaCyc_GH0Q_2786_MONOMER or MetaCyc_GH0Q_2830_MONOMER or MetaCyc_GH0Q_2882_MONOMER or MetaCyc_GH0Q_2896_MONOMER or MetaCyc_GH0Q_3045_MONOMER or MetaCyc_GH0Q_3194_MONOMER or MetaCyc_GH0Q_3227_MONOMER or MetaCyc_GH0Q_3872_MONOMER or MetaCyc_GH0Q_4318_MONOMER or MetaCyc_GH0Q_4540_MONOMER or MetaCyc_GH0Q_4567_MONOMER or MetaCyc_GH0Q_4604_MONOMER or MetaCyc_GH0Q_4720_MONOMER or MetaCyc_GH0Q_4799_MONOMER or MetaCyc_GH0Q_5275_MONOMER or MetaCyc_GH0Q_5623_MONOMER or MetaCyc_GH0Q_5707_MONOMER or MetaCyc_GH0Q_5824_MONOMER or MetaCyc_GH0Q_6214_MONOMER or MetaCyc_GH0Q_6755_MONOMER or MetaCyc_GH0Q_7171_MONOMER or MetaCyc_GH0Q_7195_MONOMER.
- H(+) + AH2 + (S)-1-pyrroline-5-carboxylate <-> L-proline + an oxidized electron acceptor in the intracellular. L-proline:(acceptor) oxidoreductase (EC 1.5.99.8), encoded by ROP_29510 or ROP_60140 or ROP_17320 or MetaCyc_GH0Q_2977_MONOMER or MetaCyc_GH0Q_6060_MONOMER.
- H2O + a peptide <-> L-proline + a peptide in the intracellular. R00135 (EC 3.4.11.5), encoded by ROP_08970 or ROP_29330.
- ATP + N-acetyl-L-glutamate(2-) <-> N-acetyl-L-gamma-glutamyl phosphate(3-) + ADP in the intracellular. ATP:N-acetyl-L-glutamate 5-phosphotransferase (EC 2.7.2.8), encoded by ROP_06850 or MetaCyc_GH0Q_689_MONOMER.
- creatinine + H2O <-> creatine zwitterion in the intracellular. Creatinine amidohydrolase (EC 3.5.2.10), encoded by ROP_61350 or MetaCyc_GH0Q_6181_MONOMER.

Genes: ROP_57380, ROP_57390, ROP_57400, MetaCyc_GH0Q_5782_MONOMER, MetaCyc_GH0Q_5783_MONOMER, MetaCyc_GH0Q_5784_MONOMER, ROP_06810, MetaCyc_GH0Q_685_MONOMER, ROP_06800, MetaCyc_GH0Q_684_MONOMER, ROP_11070, ROP_47410, ROP_04820, ROP_28450, ROP_30130, ROP_53310, ROP_11170, ROP_07340, ROP_07350, ROP_14700, ROP_28320, ROP_35350, ROP_35360, MetaCyc_GH0Q_481_MONOMER, MetaCyc_GH0Q_2871_MONOMER, MetaCyc_GH0Q_2973_MONOMER, MetaCyc_GH0Q_2974_MONOMER, MetaCyc_GH0Q_3039_MONOMER, MetaCyc_GH0Q_5374_MONOMER, MetaCyc_GH0Q_1118_MONOMER, MetaCyc_GH0Q_2784_MONOMER, MetaCyc_GH0Q_3290_MONOMER, MetaCyc_GH0Q_4426_MONOMER, MetaCyc_GH0Q_4779_MONOMER, MetaCyc_GH0Q_5715_MONOMER, MetaCyc_GH0Q_1490_MONOMER, MetaCyc_GH0Q_739_MONOMER, MetaCyc_GH0Q_740_MONOMER, MetaCyc_GH0Q_1129_MONOMER, MetaCyc_GH0Q_3560_MONOMER, MetaCyc_GH0Q_3561_MONOMER, ROP_08840, ROP_08930, ROP_14190, ROP_25430, ROP_30240, ROP_36750, ROP_68270, MetaCyc_GH0Q_889_MONOMER, MetaCyc_GH0Q_898_MONOMER, MetaCyc_GH0Q_1439_MONOMER, MetaCyc_GH0Q_2569_MONOMER, MetaCyc_GH0Q_3050_MONOMER, MetaCyc_GH0Q_3700_MONOMER, MetaCyc_GH0Q_6919_MONOMER, MetaCyc_GH0Q_5115_MONOMER, MetaCyc_GH0Q_6877_MONOMER, MetaCyc_GH0Q_6988_MONOMER, MetaCyc_GH0Q_6989_MONOMER, ROP_29500, ROP_60130, MetaCyc_GH0Q_2976_MONOMER, MetaCyc_GH0Q_6059_MONOMER, ROP_15090, MetaCyc_GH0Q_1529_MONOMER, ROP_20310, MetaCyc_GH0Q_2056_MONOMER, ROP_06830, MetaCyc_GH0Q_687_MONOMER, ROP_06860, ROP_67390, MetaCyc_GH0Q_6789_MONOMER, MetaCyc_GH0Q_690_MONOMER, ROP_06850, MetaCyc_GH0Q_689_MONOMER, ROP_06870, MetaCyc_GH0Q_691_MONOMER, ROP_06840, MetaCyc_GH0Q_688_MONOMER, ROP_62290, ROP_17320, ROP_29510, ROP_60140, MetaCyc_GH0Q_1756_MONOMER, MetaCyc_GH0Q_2977_MONOMER, MetaCyc_GH0Q_6060_MONOMER, ROP_08970, ROP_29330, ROP_29690, ROP_20810, ROP_21900, ROP_24030, ROP_24100, MetaCyc_GH0Q_2436_MONOMER, ROP_32790, ROP_32800, ROP_34350, ROP_34360, ROP_09580, ROP_27980, ROP_37880, ROP_38890, ROP_43220, ROP_48950, MetaCyc_GH0Q_967_MONOMER, MetaCyc_GH0Q_2601_MONOMER, MetaCyc_GH0Q_2824_MONOMER, MetaCyc_GH0Q_3315_MONOMER, MetaCyc_GH0Q_3813_MONOMER, MetaCyc_GH0Q_3917_MONOMER, MetaCyc_GH0Q_4163_MONOMER, MetaCyc_GH0Q_4360_MONOMER, MetaCyc_GH0Q_4526_MONOMER, MetaCyc_GH0Q_4934_MONOMER, MetaCyc_GH0Q_6133_MONOMER, ROP_26680, ROP_33210, MetaCyc_GH0Q_2694_MONOMER, MetaCyc_GH0Q_3347_MONOMER, ROP_42900, ROP_56560, ROP_42910, ROP_56570, ROP_10320, MetaCyc_GH0Q_1041_MONOMER, ROP_10220, MetaCyc_GH0Q_1031_MONOMER, ROP_14650, ROP_30190, ROP_56710, MetaCyc_GH0Q_5714_MONOMER, ROP_01130, ROP_24180, ROP_25250, ROP_26940, ROP_27600, ROP_28700, ROP_30750, ROP_42800, ROP_47610, ROP_61390, ROP_63370, ROP_71390, MetaCyc_GH0Q_4429_MONOMER, MetaCyc_GH0Q_5536_MONOMER, ROP_04530, ROP_14410, ROP_16910, ROP_28640, ROP_57750, MetaCyc_GH0Q_2360_MONOMER, MetaCyc_GH0Q_2584_MONOMER, MetaCyc_GH0Q_5705_MONOMER, MetaCyc_GH0Q_8023_MONOMER, MetaCyc_GH0Q_8040_MONOMER, MetaCyc_GH0Q_7440_MONOMER, MetaCyc_GH0Q_7613_MONOMER, MetaCyc_GH0Q_112_MONOMER, MetaCyc_GH0Q_122_MONOMER, MetaCyc_GH0Q_499_MONOMER, MetaCyc_GH0Q_507_MONOMER, MetaCyc_GH0Q_536_MONOMER, MetaCyc_GH0Q_1485_MONOMER, MetaCyc_GH0Q_1692_MONOMER, MetaCyc_GH0Q_1800_MONOMER, MetaCyc_GH0Q_1808_MONOMER, MetaCyc_GH0Q_2357_MONOMER, MetaCyc_GH0Q_2370_MONOMER, MetaCyc_GH0Q_2444_MONOMER, MetaCyc_GH0Q_2551_MONOMER, MetaCyc_GH0Q_2613_MONOMER, MetaCyc_GH0Q_2720_MONOMER, MetaCyc_GH0Q_2786_MONOMER, MetaCyc_GH0Q_2830_MONOMER, MetaCyc_GH0Q_2882_MONOMER, MetaCyc_GH0Q_2896_MONOMER, MetaCyc_GH0Q_3045_MONOMER, MetaCyc_GH0Q_3194_MONOMER, MetaCyc_GH0Q_3227_MONOMER, MetaCyc_GH0Q_3872_MONOMER, MetaCyc_GH0Q_4318_MONOMER, MetaCyc_GH0Q_4540_MONOMER, MetaCyc_GH0Q_4567_MONOMER, MetaCyc_GH0Q_4604_MONOMER, MetaCyc_GH0Q_4720_MONOMER, MetaCyc_GH0Q_4799_MONOMER, MetaCyc_GH0Q_5275_MONOMER, MetaCyc_GH0Q_5623_MONOMER, MetaCyc_GH0Q_5707_MONOMER, MetaCyc_GH0Q_5824_MONOMER, MetaCyc_GH0Q_6214_MONOMER, MetaCyc_GH0Q_6755_MONOMER, MetaCyc_GH0Q_7171_MONOMER, MetaCyc_GH0Q_7195_MONOMER, MetaCyc_GH0Q_2250_MONOMER, MetaCyc_GH0Q_2362_MONOMER, MetaCyc_GH0Q_2581_MONOMER, MetaCyc_GH0Q_2835_MONOMER, MetaCyc_GH0Q_3101_MONOMER, MetaCyc_GH0Q_3137_MONOMER, MetaCyc_GH0Q_6185_MONOMER, MetaCyc_GH0Q_7231_MONOMER, MetaCyc_GH0Q_7250_MONOMER, MetaCyc_GH0Q_7711_MONOMER, ROP_18530, ROP_18540, MetaCyc_GH0Q_1878_MONOMER, ROP_57160, MetaCyc_GH0Q_5760_MONOMER, ROP_61350, MetaCyc_GH0Q_6181_MONOMER, ROP_52050

Subsystem: Arginine and proline metabolism